Peptidoglycan recycling in Sinorhizobium sojae CCBAU 05684

Class: Cell wall biogenesis. Proteins placed by automatic annotation (unreviewed entries).

Member: anhydro-N-acetylmuramic acid kinase (EC 2.7.1.170). Genes: anmK (SJ05684_c16110, A0A249PAW3)
  1,6-anhydro-N-acetyl-beta-muramate + ATP + H2O = N-acetyl-D-muramate 6-phosphate + ADP + H(+) [RHEA:24952]
